Non-phosphorylated Entner-Doudoroff pathway in Methylosinus trichosporium OB3b

Genome GCF_002752655.1 (Alphaproteobacteria); 6 of 11 orthologous groups present.

- Gdh, Glucose 1-dehydrogenase (COG1063; EC 1.1.1.47): CQW49_RS22265 (WP_003612393.1, 340 aa)
- Gld, Glucose 1-dehydrogenase (COG2303; EC 1.1.5.9): CQW49_RS17285 (WP_003608439.1, 642 aa)
- Gad, Gluconate dehydratase (COG4948; EC 4.2.1.39): CQW49_RS03155 (WP_003610988.1, 327 aa)
- CutA, Glyceraldehyde dehydrogenase large chain (COG1529; EC 1.2.99.8): CQW49_RS22125 (WP_003612351.1, 725 aa)
- CutC, Glyceraldehyde dehydrogenase small chain (COG2080; EC 1.2.99.8): CQW49_RS22130 (WP_003612353.1, 149 aa)
- GckA, Glycerate 2-kinase (COG2379; EC 2.7.1.165): CQW49_RS12280 (WP_003613257.1, 425 aa)
Not found in this genome: Gnl (COG3386), GntK (COG3265), GntF (COG1070), CutB (COG1319), GarK (COG1929)
